# RNA processing > RNA modification > tRNA maturation > A-to-I RNA editing > TAD2-TAD3 tRNA adenosine deaminase complex > component TAD2

Organism: Arabidopsis thaliana
Source: MapMan bin assignment (MapMan store resource 532)

Genes assigned to this bin (1):
- emb2191 (Cytidine/deoxycytidylate deaminase family protein)

Identifier: 16.2.4.10.2.1
Parent bin: RNA processing > RNA modification > tRNA maturation > A-to-I RNA editing > TAD2-TAD3 tRNA adenosine deaminase complex
